Glycosylphosphatidylinositol-anchor biosynthesis in Aspergillus ellipticus CBS 707.79

Class: Glycolipid biosynthesis. Proteins placed by automatic annotation (unreviewed entries).

Other members. Genes: BO71DRAFT_403783 (A0A319CVK6), BO71DRAFT_336548 (A0A319CWR9), BO71DRAFT_383698 (A0A319D4B8), BO71DRAFT_382652 (A0A319D6L6), BO71DRAFT_328635 (A0A319D700), BO71DRAFT_433073 (A0A319D9S0), BO71DRAFT_429954 (A0A319DAU2), BO71DRAFT_324562 (A0A319DC99), BO71DRAFT_369998 (A0A319DMW7), BO71DRAFT_315003 (A0A319DN37), BO71DRAFT_327749 (A0A319DQ23), BO71DRAFT_313570 (A0A319DQF7), BO71DRAFT_327059 (A0A319DQX8), BO71DRAFT_446952 (A0A319DQY3), BO71DRAFT_341479 (A0A319DR58), BO71DRAFT_438254 (A0A319DVF2), BO71DRAFT_397989 (A0A319E489), BO71DRAFT_318728 (A0A319E9K5)
